Isoleucine, leucine, valine biosynthesis in Kangiella koreensis DSM 16069

Genome GCF_000024085.1 (Gammaproteobacteria); 5 of 11 orthologous groups present.

- LeuA, Isopropylmalate synthase (COG0119; EC 2.3.3.13): KKOR_RS04010 (WP_012800734.1, 384 aa), KKOR_RS05300 (WP_012800988.1, 312 aa)
- LeuC, 3-isopropylmalate dehydratase large subunit (COG0065; EC 4.2.1.33): KKOR_RS04905 (WP_012800909.1, 477 aa)
- LeuD, 3-isopropylmalate dehydratase small subunit (COG0066; EC 4.2.1.33): KKOR_RS04910 (WP_012800910.1, 213 aa)
- IlvE, Branched-chain amino acid aminotransferase (COG0115; EC 2.6.1.42): KKOR_RS01645 (WP_012800270.1, 299 aa), KKOR_RS05995 (WP_012801124.1, 281 aa)
- AspB, Alanine aminotransferase (COG0436; EC 2.6.1.2): KKOR_RS04560 (WP_012800844.1, 392 aa)
Not found in this genome: IlvA (COG1171), IlvB (COG0028), IlvH (COG0440), IlvC (COG0059), IlvD (COG0129), TyrB (COG1448)
